Organism: Streptomyces scopuliridis RB72. Proteins placed by automatic annotation (unreviewed entries).

Member: tRNA (guanine(46)-N(7))-methyltransferase (EC 2.1.1.33). Genes: trmB (Y717_32260, A0A2T7TBL4)
  guanosine(46) in tRNA + S-adenosyl-L-methionine = N(7)-methylguanosine(46) in tRNA + S-adenosyl-L-homocysteine [RHEA:42708]

Pathway: N(7)-methylguanine-tRNA biosynthesis (trna modification) in Streptomyces scopuliridis RB72.
